Organism: Amborella trichopoda
Source: AmborellaCyc enzyme list, placed on PMN pathways by enzyme name (computationally predicted pathway/genome database)

Reaction steps:
1. S-adenosyl-L-methionine => 3 H+ + L-nicotianamine + 3 S-methyl-5'-thioadenosine (EC 2.5.1.43)
   enzyme: nicotianamine synthase, encoded by V1.0_SCAFFOLD00045.213, V1.0_SCAFFOLD00058.21

Genes (2): V1.0_SCAFFOLD00045.213, V1.0_SCAFFOLD00058.21

Pathway name: L-nicotianamine biosynthesis

Identifier: PWY-5957
Synonyms: NA biosynthesis
Pathway class: Secondary Metabolite Biosynthesis
Evidence in the reference record: experimental
References: PMID 14690510

Summary (from the reference record of this pathway):
L-nicotianamine (NA) is ubiquitous throughout the plant kingdom acting as general chelator and is implicated in the maintenance of Fe homeostasis. Several studies have shown that L-nicotianamine is involved in long distance transport of metal ions and is directly associated with the regulation of metal transfer within cells [PMID 12782722]. L-nicotianamine is present in all plant organs but is never secreted out. Thus, NA has a physiological role in iron-trafficking internally [PMID 10069850]. Studies with transgenic Nicotiana tabacum plants have shown that L-nicotianamine affects flower morphogenesis at very low concentrations, normal flower development requires higher NA concentrations. L-nicotianamine and iron are required for normal flower development [PMID 12782722].
